Hydrogen sulfide biosynthesis in Alicyclobacillus tolerans

Class: Sulfur metabolism. Proteins placed by automatic annotation (unreviewed entries).

Sub-pathway: sulfite from sulfate
Step 1 of 3: sulfate adenylyltransferase (EC 2.7.7.4). Genes: sat (SAMN05443507_103124, A0A1M6LZG2)
  sulfate + ATP + H(+) = adenosine 5'-phosphosulfate + diphosphate [RHEA:18133]
